Phosphonate and phosphinate metabolism - Brachyistius frenatus (kelp perch)
KEGG pathway bfre00440
Organism: Brachyistius frenatus (kelp perch) (Eukaryotes > Animals > Fishes > other Teleostei)
The steps and any description are KEGG's general ones. This genome's genes are matched to them by orthology.
Class: Metabolism > Metabolism of other amino acids

Reactions:
  2-Aminoethylphosphonate => CMP-2-aminoethylphosphonate. CTP + 2-Aminoethylphosphonate <=> Diphosphate + CMP-2-aminoethylphosphonate (R04247, EC 2.7.7.14). Catalysed by ethanolamine-phosphate cytidylyltransferase: 138623372, pcyt2 (138633976).
  CMP-2-aminoethylphosphonate => Diacylglyceryl-2-aminoethylphosphonate. CMP-2-aminoethylphosphonate + 1,2-Diacyl-sn-glycerol <=> CMP + Diacylglyceryl-2-aminoethylphosphonate (R04920, EC 2.7.8.1). Catalysed by ethanolaminephosphotransferase: selenoi (138623567); choline/ethanolamine phosphotransferase: cept1b (138628287).
  N-Trimethyl-2-aminoethylphosphonate => CMP-N-trimethyl-2-aminoethylphosphonate. CTP + N-Trimethyl-2-aminoethylphosphonate <=> Diphosphate + CMP-N-trimethyl-2-aminoethylphosphonate (R02590, EC 2.7.7.15). Catalysed by choline-phosphate cytidylyltransferase: pcyt1ba (138624924), pcyt1aa (138625262), 138629531.
  CMP-N-trimethyl-2-aminoethylphosphonate => Diacylglyceryl-N-trimethyl-2-aminoethylphosphonate. CMP-N-trimethyl-2-aminoethylphosphonate + 1,2-Diacyl-sn-glycerol <=> CMP + Diacylglyceryl-N-trimethyl-2-aminoethylphosphonate (R04922, EC 2.7.8.2). Catalysed by diacylglycerol cholinephosphotransferase: chpt1 (138631083); choline/ethanolamine phosphotransferase: cept1b.
